Arginine and proline metabolism in Corynebacterium resistens DSM 45100
Subsystem of EMBL GEMs Corynebacterium resistens DSM 45100, a genome-scale metabolic model of Corynebacterium resistens DSM 45100. It holds 24 reactions and 18 genes.
The model file names no subsystems; reactions are grouped by the subsystem or pathway that their identifiers have in BiGG, VMH, KEGG or MetaCyc, so a group may be only a fragment of its pathway.

1. Acetylornithine deacetylase (ACODA), EC 3.5.1.16
   N2-Acetyl-L-ornithine + H2O → Acetate + Ornithine  (cytosol)

2. Ornithine carbamoyltransferase (OCBT), EC 2.1.3.3
   Carbamoyl phosphate + Ornithine ⇌ L-Citrulline + H+ + Phosphate  (cytosol)
   Genes: WP_013888315.1

3. Argininosuccinate synthase (ARGSS), EC 6.3.4.5
   L-Aspartate + ATP + L-Citrulline → AMP + N(omega)-(L-Arginino)succinate + H+ + Diphosphate  (cytosol)
   Genes: WP_013888317.1

4. Argininosuccinate lyase (ARGSL), EC 4.3.2.1
   N(omega)-(L-Arginino)succinate ⇌ L-Arginine + Fumarate  (cytosol)
   Genes: WP_013888318.1

5. Ornithine cyclodeaminase (ORNCD), EC 4.3.1.12
   Ornithine → Ammonium + L-Proline  (cytosol)
   Genes: WP_013887630.1

6. Proline dehydrogenase (PROD2), EC 1.5.99.8
   FAD + L-Proline → 1-Pyrroline-5-carboxylate + FADH2 + H+  (cytosol)
   Genes: WP_013887763.1

7. 1-pyrroline-5-carboxylate dehydrogenase (P5CD), EC 1.5.1.12
   1-Pyrroline-5-carboxylate + 2 H2O + NAD+ → L-Glutamate + H+ + NADH  (cytosol)
   Genes: WP_013887763.1

8. N-acetylglutamate synthase (ACGS), EC 2.3.1.1
   Acetyl-CoA + L-Glutamate → N-Acetyl-L-glutamate + CoA + H+  (cytosol)
   Genes: WP_013888312.1

9. Acetylglutamate kinase (ACGK), EC 2.7.2.8
   N-Acetyl-L-glutamate + ATP → N-Acetyl-L-glutamyl 5-phosphate + ADP  (cytosol)
   Genes: WP_013888313.1

10. N-acetyl-g-glutamyl-phosphate reductase (AGPR), EC 1.2.1.38
   N-Acetyl-L-glutamate 5-semialdehyde + NADP+ + Phosphate ⇌ N-Acetyl-L-glutamyl 5-phosphate + H+ + NADPH  (cytosol)
   Genes: WP_042380360.1

11. Acetylornithine transaminase (ACOTA), EC 2.6.1.11
   N2-Acetyl-L-ornithine + 2-Oxoglutarate ⇌ N-Acetyl-L-glutamate 5-semialdehyde + L-Glutamate  (cytosol)
   Genes: WP_013888314.1

12. Glutamate 5-kinase (GLU5K), EC 2.7.2.11
   ATP + L-Glutamate → ADP + L-Glutamate 5-phosphate  (cytosol)
   Genes: WP_013888022.1

13. Glutamate-5-semialdehyde dehydrogenase (G5SD), EC 1.2.1.41
   L-Glutamate 5-phosphate + H+ + NADPH → L-Glutamate 5-semialdehyde + NADP+ + Phosphate  (cytosol)
   Genes: WP_013888023.1

14. Glutamate 5 semialdehyde dehydrogenase (G5SD2), EC 1.2.1.41
   L-Glutamate 5-phosphate + H+ + NADH → L-Glutamate 5-semialdehyde + NAD+ + Phosphate  (cytosol)
   Genes: WP_013888023.1

15. Pyrroline-5-carboxylate reductase (P5CR), EC 1.5.1.2
   1-Pyrroline-5-carboxylate + 2 H+ + NADPH → NADP+ + L-Proline  (cytosol)
   Genes: WP_013889288.1

16. Pyrroline-5-carboxylate reductase(nadh) (P5CRx), EC 1.5.99.8
   1-Pyrroline-5-carboxylate + 2 H+ + NADH → NAD+ + L-Proline  (cytosol)
   Genes: WP_013889288.1

17. Adenosylmethionine decarboxylase (ADMDC), EC 4.1.1.50
   S-Adenosyl-L-methionine + H+ → S-Adenosylmethioninamine + CO2  (cytosol)

18. Spermidine synthase (SPMS), EC 2.5.1.16
   S-Adenosylmethioninamine + Putrescine → 5-Methylthioadenosine + H+ + Spermidine  (cytosol)
   Genes: WP_084767428.1

19. Methylthioadenosine nucleosidase (MTAN), EC 3.2.2.9
   5-Methylthioadenosine + H2O → 5-Methylthio-D-ribose + Adenine  (cytosol)

20. Carbamoyl-phosphate synthase (glutamine-hydrolysing) (CBPS), EC 6.3.5.5
   2 ATP + L-Glutamine + H2O + Bicarbonate → 2 ADP + Carbamoyl phosphate + L-Glutamate + 2 H+ + Phosphate  (cytosol)
   Genes: WP_013888475.1

21. Putrescine Transaminase (PTRCTA), EC 2.6.1.82
   2-Oxoglutarate + Putrescine → 4-Aminobutanal + L-Glutamate  (cytosol)

22. Aminobutyraldehyde dehydrogenase (ABUTD), EC 1.2.1.3
   4-Aminobutanal + H2O + NAD+ → 4-Aminobutanoate + 2 H+ + NADH  (cytosol)
   Genes: WP_013887428.1

23. Succinate-semialdehyde dehydrogenase (NAD) (SSALx), EC 1.2.1.24
   H2O + NAD+ + Succinic semialdehyde → 2 H+ + NADH + Succinate  (cytosol)
   Genes: WP_013887428.1 or WP_013887757.1 or WP_013889103.1 or (WP_013889103.1 and WP_042379457.1)

24. Succinate-semialdehyde dehydrogenase (NADP) (SSALy), EC 1.2.1.79
   H2O + NADP+ + Succinic semialdehyde → 2 H+ + NADPH + Succinate  (cytosol)
   Genes: WP_013887428.1 or WP_013887757.1 or WP_013889103.1 or WP_042379457.1 or (WP_013889103.1 and WP_042379457.1)